MapMan bin: Vesicle trafficking > exocytic trafficking > Exocyst complex > component SEC10
Species: Ceratophyllum demersum
Database: MapMan bin assignment (PLAZA 5.0)
Identifier: 22.5.1.6
Parent bin: Vesicle trafficking > exocytic trafficking > Exocyst complex

Genes assigned to this bin (2):
- CDE07G1174
- CDE06G2354
